Base excision repair - Hylemonella gracilis
KEGG pathway hgr03410
Organism: Hylemonella gracilis (Prokaryotes > Bacteria > Betaproteobacteria > Hylemonella)
Derived from the reference map by orthology, which does not show that the pathway is active here.
Class: Genetic Information Processing > Replication and repair

[Genes]
* nth (DW355_11970): endonuclease III [K10773; EC 3.2.2.-, 4.2.99.18]
* DW355_04835: uracil-DNA glycosylase [K03648; EC 3.2.2.27]
* mutY (DW355_00580): A/G-specific adenine glycosylase [K03575; EC 3.2.2.31]
* DW355_00585: bifunctional DNA-formamidopyrimidine glycosylase/DNA-(apurinic or apyrimidinic site) lyase [K10563; EC 3.2.2.23, 4.2.99.18]
* DW355_09995: DNA-3-methyladenine glycosylase 2 family protein [K01247; EC 3.2.2.21]
* DW355_10905: DNA-3-methyladenine glycosylase I [K01246; EC 3.2.2.20]
* DW355_04300: uracil-DNA glycosylase [K21929; EC 3.2.2.27]
* xth (DW355_02925): exodeoxyribonuclease III [K01142; EC 3.1.11.2]
* xth (DW355_10770): exodeoxyribonuclease III [K01142; EC 3.1.11.2]
* DW355_08575: DNA polymerase I [K02335; EC 2.7.7.7]
* recJ (DW355_08345): single-stranded-DNA-specific exonuclease RecJ [K07462; EC 3.1.-.-]
* DW355_13950: NAD-dependent DNA ligase LigA [K01972; EC 6.5.1.2]
